AMP biosynthesis via salvage pathway in Salipiger mucosus DSM 16094

Class: Purine metabolism. Proteins placed by automatic annotation (unreviewed entries).

Sub-pathway: AMP from ADP
Step 1 of 1: adenylate kinase (EC 2.7.4.3). Genes: adk (Salmuc_00646, S9QZE9), adk (Salmuc_01547, S9QZR8)
  AMP + ATP = 2 ADP [RHEA:12973]

Sub-pathway: AMP from adenine
Step 1 of 1: adenine phosphoribosyltransferase (EC 2.4.2.7). Genes: apt (Salmuc_04355, S9QGN9)
  AMP + diphosphate = 5-phospho-alpha-D-ribose 1-diphosphate + adenine [RHEA:16609]
